Regulon: PH01001397G0220 targets
Species: Phyllostachys heterocycla
Database: PlantRegMap
Method: promoter motif matches that lie in conserved elements or pass the FunTFBS conservation filter

Targets with a functional binding site (FunTFBS) (8):
PH01000004G3370, PH01000054G0330, PH01000216G0790, PH01000287G1110, PH01000324G0310, PH01000362G0370, PH01000977G0180, PH01002931G0070

Targets with a motif in a conserved element (27):
PH01000000G2820, PH01000058G0590, PH01000058G2010, PH01000198G0970, PH01000256G0230, PH01000274G0230, PH01000308G0120, PH01000461G0050, PH01000478G0160, PH01000493G0150, PH01000556G0620, PH01000843G0610, PH01001024G0220, PH01001109G0380, PH01001183G0400, PH01001184G0320, PH01001332G0400, PH01001406G0500, PH01001575G0120, PH01001587G0260, PH01001601G0380, PH01001601G0390, PH01001743G0120, PH01002557G0220, PH01003057G0080,
PH01003243G0070, PH01005595G0040
